Vitamin digestion and absorption - Harpia harpyja (harpy eagle)
KEGG pathway hhar04977
Organism: Harpia harpyja (harpy eagle) (Eukaryotes > Animals > Birds > Accipitriformes)
The steps and any description are KEGG's general ones. This genome's genes are matched to them by orthology.
Only part of this genome's gene assignments is listed here.
Class: Organismal Systems > Digestive system

Interactions and regulation (reference wiring, genes placed by orthology):
* CUBN binds AMN.
* Cyanocobalamin/Methylcobalamin/Cobamide coenzyme binds the complex of CBLIF + CUBN.
* CBLIF binds Cyanocobalamin/Methylcobalamin/Cobamide coenzyme.
* CBLIF dissociates from Cyanocobalamin/Methylcobalamin/Cobamide coenzyme.
* Cyanocobalamin/Methylcobalamin/Cobamide coenzyme binds MMACHC.
* TCN2 binds Cyanocobalamin/Methylcobalamin/Cobamide coenzyme.
* Retinol binds RBP2.

Genes:
* LRAT (128137136): phosphatidylcholine-retinol O-acyltransferase [K00678; EC 2.3.1.135]
* BTD (128146930): biotinidase [K01435; EC 3.5.1.12]
* 128134617: ATP-binding cassette, subfamily C (CFTR/MRP), member 1 [K05665; EC 7.6.2.3]
* ABCD4 (128139792): ATP-binding cassette, subfamily D (ALD), member 4 [K05678; EC 7.6.2.8]
* APOA1 (128141658): apolipoprotein A-I [K08757]
* APOA4 (128141661): apolipoprotein A-IV [K08760]
* SCARB1 (128145967): scavenger receptor class B, member 1 [K13885]
* 128147077: pancreatic triacylglycerol lipase [K14073; EC 3.1.1.3]
* SLC5A6 (128152027): solute carrier family 5 (sodium-dependent multivitamin transporter), member 6 [K14386]
* APOB (128151928): apolipoprotein B [K14462]
* 128153242: putative N-acetylated-alpha-linked acidic dipeptidase [K14592; EC 3.4.17.21]
* SLC19A1 (128144158): solute carrier family 19 (folate transporter), member 1 [K14609]
* SLC19A2 (128145098): solute carrier family 19 (thiamine transporter), member 2/3 [K14610]
* 128149627: solute carrier family 19 (thiamine transporter), member 2/3 [K14610]
* 128149628: solute carrier family 19 (thiamine transporter), member 2/3 [K14610]
* SLC23A1 (128134355): solute carrier family 23 (nucleobase transporter), member 1 [K14611]
* 128135666: solute carrier family 23 (nucleobase transporter), member 1 [K14611]
* SLC46A1 (128148714): MFS transporter, PCFT/HCP family, solute carrier family 46 (folate transporter), member 1 [K14613]
* CBLIF (128152632): gastric intrinsic factor [K14615]
* CUBN (128148914): cubilin [K14616]
* LMBRD1 (128139433): LMBR1 domain-containing protein 1 [K14617]
* MMACHC (128147793): cyanocobalamin reductase (cyanide-eliminating) / alkylcobalamin dealkylase [K14618; EC 1.16.1.6, 2.5.1.151]
* TCN2 (128146475): transcobalamin-2 [K14619]
* SLC52A3 (128140304): riboflavin transporter 2 [K14620]
* PLB1 (128150448): phospholipase B1, membrane-associated [K14621; EC 3.1.1.4, 3.1.1.5]
* RBP2 (128149147): retinol binding protein 2 [K14622]
* AMN (128140245): protein amnionless [K18259]
